L-phenylalanine biosynthesis in Maribacter algicola

Class: Amino-acid biosynthesis. Proteins placed by automatic annotation (unreviewed entries).

Sub-pathway: phenylpyruvate from prephenate
Step 1 of 1: prephenate dehydratase (EC 4.2.1.51). Genes: DZC72_16085 (A0A426RG70)
  prephenate + H(+) = 3-phenylpyruvate + CO2 + H2O [RHEA:21648]
